MapMan bin: Protein modification > phosphorylation > atypical protein kinase (RIO)
Species: Aquilegia oxysepala
Database: MapMan bin assignment (PLAZA 5.0)
Identifier: 18.4.21
Parent bin: Protein modification > phosphorylation

Genes assigned to this bin (2):
- Aqoxy2G00126
- Aqoxy3G00800
